KIF7: predicted functional interactions
Reactome functional interaction network. Organism: Homo sapiens.

KIF7 has a predicted functional interaction (classifier score) with DYNLRB2 (0.89), KIF17 (0.93), KIF27 (0.89), KIF3B (0.93), KIF3C (0.92).